UDP-N-acetyl-alpha-D-glucosamine biosynthesis in Dolichospermum compactum NIES-806

Class: Nucleotide-sugar biosynthesis. Proteins placed by automatic annotation (unreviewed entries).

Sub-pathway: UDP-N-acetyl-alpha-D-glucosamine from N-acetyl-alpha-D-glucosamine 1-phosphate
Step 1 of 1: UDP-N-acetylglucosamine diphosphorylase (EC 2.7.7.23); glucosamine-1-phosphate N-acetyltransferase (EC 2.3.1.157). Genes: glmU (NIES806_18570, A0A1Z4V2I7)
  N-acetyl-alpha-D-glucosamine 1-phosphate + UTP + H(+) = UDP-N-acetyl-alpha-D-glucosamine + diphosphate [RHEA:13509]
  alpha-D-glucosamine 1-phosphate + acetyl-CoA = N-acetyl-alpha-D-glucosamine 1-phosphate + CoA + H(+) [RHEA:13725]
